Gut microbiome atlas model msp_0303: Butanoate metabolism
Organism: unclassified Clostridiales 5 (metagenomic species pangenome msp_0303)
12 reactions.
The model file names no subsystems; reactions are grouped by the subsystem or pathway that their identifiers have in BiGG, VMH, KEGG or MetaCyc, so a group may be only a fragment of its pathway.

reaction | equation | compartment | EC | gene rule | PMID
rxn00871: Butanoyl-CoA:orthophosphate butanoyltransferase | Phosphate + H+ + Butyryl-CoA <-> CoA + Butanoylphosphate | cytosol | 2.3.1.19 | - | -
rxn01236: ATP:butyrate 1-phosphotransferase | ADP + Butanoylphosphate -> ATP + H+ + Butyrate | cytosol | 2.7.2.7 | - | -
rxn01201: 4-Hydroxybutanoate:NAD+ oxidoreductase | NADH + H+ + 4-Oxobutanoate -> NAD + 4-Hydroxybutanoate | cytosol | 1.1.1.61 | - | -
rxn03641: acetyl-CoA: 4-hydroxybutanoate CoA transferase | Acetyl-CoA + 4-Hydroxybutanoate <-> Acetate + 4-Hydroxybutyryl-CoA | cytosol | 2.8.3.- | - | -
rxn00875: Butanoyl-CoA:acetate CoA-transferase | Acetate + Butyryl-CoA -> Acetyl-CoA + Butyrate | cytosol | 2.8.3.8 | - | -
rxn03642: 4-hydroxybutyryl-CoA dehydratase | 4-Hydroxybutyryl-CoA <-> H2O + 3-Butenoyl-CoA | cytosol | 4.2.1.120 | - | -
rxn02171: Vinylacetyl-CoA delta3-delta2-isomerase | 3-Butenoyl-CoA <-> Crotonyl-CoA | cytosol | 5.3.3.3 | - | -
rxn01685: Acetoin:NAD+ oxidoreductase | NADH + H+ + DTYL -> NAD + ACTN | cytosol | 1.1.1.5, 1.1.1.4 | - | -
rxn01686: (S,S)-Butane-2,3-diol:NAD+ oxidoreductase | NADH + H+ + ACTN -> NAD + (S,S)-2,3-Butanediol | cytosol | 1.1.1.76 | - | -
rxn02112: (R,R)-Butane-2,3-diol:NAD+ oxidoreductase | NAD + BDOH <-> NADH + H+ + ACTN | cytosol | 1.1.1.4 | - | -
rxn02527 | NADH + H+ + Butanal -> NAD + n-Butanol | cytosol | 1.1.1.- | - | -
rxn02528 | NADPH + H+ + Butanal <-> NADP + n-Butanol | cytosol | 1.1.1.- | - | -